473749 targets
Arabidopsis lyrata, PlantRegMap

Method: promoter motif matches that lie in conserved elements or pass the FunTFBS conservation filter

Targets with a functional binding site (FunTFBS) (12):
311471, 475994, 478245, 484840, 485684, 487275, 491673, 912452, 919050, 935224, 938238, 951452

Targets with a motif in a conserved element (123):
313859, 316812, 319217, 323036, 324178, 327250, 328615, 336321, 341017, 341204, 347295, 347705, 358193, 358793, 359293, 470154, 470256, 470295, 471781, 471848, 472406, 474672, 476101, 476818, 477147,
477231, 478180, 478401, 478702, 478704, 478740, 478911, 479995, 481139, 481450, 483205, 485166, 485340, 485410, 485678, 485873, 486111, 486562, 486972, 487252, 487349, 487587, 487936, 488199, 488687,
489361, 489362, 490119, 490398, 490685, 490815, 490825, 491884, 492479, 493244, 494254, 494617, 495055, 495950, 496351, 496564, 496680, 891414, 893017, 894082, 903629, 903697, 904675, 906345, 906520,
909949, 914106, 914363, 917207, 918162, 918948, 920489, 923419, 923657, 926380, 926602, 927264, 927734, 928483, 928823, 928824, 929555, 930639, 931351, 932388, 933777, 934959, 935148, 935283, 936277,
937580, 938240, 938493, 939329, 939838, 940211, 941198, 941236, 941394, 942897, 943400, 943979, 947440, 947463, 949730, 949750, 950946, 951248, 951352, 951469, 951826, 951853, 952298
